Glycolysis in Planctopirus hydrillae

Class: Carbohydrate degradation. Proteins placed by automatic annotation (unreviewed entries).

Sub-pathway: D-glyceraldehyde 3-phosphate and glycerone phosphate from D-glucose
Step 2 of 4: glucose-6-phosphate isomerase (EC 5.3.1.9). Genes: pgi (A6X21_10835, A0A1C3E6Y5)
  alpha-D-glucose 6-phosphate = beta-D-fructose 6-phosphate [RHEA:11816]
Step 3 of 4: diphosphate--fructose-6-phosphate 1-phosphotransferase (EC 2.7.1.90). Genes: pfp (A6X21_01005, A0A1C3E4P0), pfp (A6X21_03195, A0A1C3EN62)
  beta-D-fructose 6-phosphate + diphosphate = beta-D-fructose 1,6-bisphosphate + phosphate + H(+) [RHEA:13613]
Step 4 of 4: fructose-bisphosphate aldolase (EC 4.1.2.13). Genes: A6X21_14340 (A0A1C3E460)
  beta-D-fructose 1,6-bisphosphate = D-glyceraldehyde 3-phosphate + dihydroxyacetone phosphate [RHEA:14729]

Sub-pathway: D-glyceraldehyde 3-phosphate from glycerone phosphate
Step 1 of 1: triose-phosphate isomerase (EC 5.3.1.1). Genes: tpiA (A6X21_14855, A0A1C3E4G4)
  D-glyceraldehyde 3-phosphate = dihydroxyacetone phosphate [RHEA:18585]

Sub-pathway: pyruvate from D-glyceraldehyde 3-phosphate
Step 2 of 5: phosphoglycerate kinase (EC 2.7.2.3). Genes: pgk (A6X21_12920, A0A1C3E5Q5)
  (2R)-3-phosphoglycerate + ATP = (2R)-3-phospho-glyceroyl phosphate + ADP [RHEA:14801]
Step 4 of 5: phosphopyruvate hydratase (EC 4.2.1.11). Genes: eno (A6X21_00950, A0A1C3E4Q4)
  (2R)-2-phosphoglycerate = phosphoenolpyruvate + H2O [RHEA:10164]
Step 5 of 5: pyruvate kinase (EC 2.7.1.40). Genes: A6X21_18530 (A0A1C3EKH3)
  pyruvate + ATP = phosphoenolpyruvate + ADP + H(+) [RHEA:18157]

Not placed at a step:
Other members. Genes: A6X21_01310 (A0A1C3E4T2)
